Lipid metabolism > glycerolipid biosynthesis > phosphatidylethanolamine > CDP-ethanolamine pathway
Hordeum vulgare, MapMan bin assignment (PLAZA 5.0)

Identifier: 5.2.4.1
Parent bin: Lipid metabolism > glycerolipid biosynthesis > phosphatidylethanolamine
Child terms with annotated genes: Lipid metabolism > glycerolipid biosynthesis > phosphatidylethanolamine > CDP-ethanolamine pathway > serine decarboxylase (2); Lipid metabolism > glycerolipid biosynthesis > phosphatidylethanolamine > CDP-ethanolamine pathway > ethanolamine kinase (1); Lipid metabolism > glycerolipid biosynthesis > phosphatidylethanolamine > CDP-ethanolamine pathway > CTP:phosphorylethanolamine cytidylyltransferase (3); Lipid metabolism > glycerolipid biosynthesis > phosphatidylethanolamine > CDP-ethanolamine pathway > aminoalcohol phosphotransferase (2)

Lipid metabolism > glycerolipid biosynthesis > phosphatidylethanolamine > CDP-ethanolamine pathway > serine decarboxylase (2):
Horvu_MOREX_3H01G688700, Horvu_MOREX_2H01G445300

Lipid metabolism > glycerolipid biosynthesis > phosphatidylethanolamine > CDP-ethanolamine pathway > ethanolamine kinase (1):
Horvu_MOREX_5H01G357400

Lipid metabolism > glycerolipid biosynthesis > phosphatidylethanolamine > CDP-ethanolamine pathway > CTP:phosphorylethanolamine cytidylyltransferase (3):
Horvu_MOREX_3H01G523600, Horvu_MOREX_4H01G159800, Horvu_MOREX_5H01G251000

Lipid metabolism > glycerolipid biosynthesis > phosphatidylethanolamine > CDP-ethanolamine pathway > aminoalcohol phosphotransferase (2):
Horvu_MOREX_7H01G188200, Horvu_MOREX_6H01G083600
